Organism: Pyrrhoderma noxium. Proteins placed by automatic annotation (unreviewed entries).

Sub-pathway: 4-aminobenzoate from chorismate
Step 1 of 2: aminodeoxychorismate synthase (EC 2.6.1.85). Genes: PNOK_0199200 (A0A286URD5)
  chorismate + L-glutamine = 4-amino-4-deoxychorismate + L-glutamate [RHEA:11672]

Sub-pathway: 7,8-dihydrofolate from 2-amino-4-hydroxy-6-hydroxymethyl-7,8-dihydropteridine diphosphate and 4-aminobenzoate
Step 1 of 2: dihydropteroate synthase (EC 2.5.1.15); 2-amino-4-hydroxy-6-hydroxymethyldihydropteridine diphosphokinase (EC 2.7.6.3). Genes: PNOK_0628400 (A0A286UE18)
  (7,8-dihydropterin-6-yl)methyl diphosphate + 4-aminobenzoate = 7,8-dihydropteroate + diphosphate [RHEA:19949]
  6-hydroxymethyl-7,8-dihydropterin + ATP = (7,8-dihydropterin-6-yl)methyl diphosphate + AMP + H(+) [RHEA:11412]

Not placed at a step:
Other members. Genes: PNOK_0191800 (A0A286UQT9)

Pathway: tetrahydrofolate biosynthesis (cofactor biosynthesis) in Pyrrhoderma noxium.
